DNA replication in Mesobacillus persicus

Class: Genetic information processing. Proteins placed by automatic annotation (unreviewed entries).

Member: ribonucleoside-diphosphate reductase (EC 1.17.4.1). Genes: SAMN05192533_1029 (A0A1H7X3H6), SAMN05192533_11815 (A0A1H8IR45), SAMN05192533_11816 (A0A1H8IRZ3)
  a 2'-deoxyribonucleoside 5'-diphosphate + [thioredoxin]-disulfide + H2O = a ribonucleoside 5'-diphosphate + [thioredoxin]-dithiol [RHEA:23252]
